Nutrient uptake > metal homeostasis > iron > iron storage > non-haem ferritin
Spirodela polyrhiza, MapMan bin assignment (PLAZA 5.0)

Identifier: 25.4.2.4.1
Parent bin: Nutrient uptake > metal homeostasis > iron > iron storage

Genes assigned to this bin (2):
- Spipo22G0029300
- Spipo23G0040700
